A KEGG organism pathway
Organism: Anolis sagrei ordinatus (Brown anole) (Eukaryotes > Animals > Reptiles > Squamata)
Genes are placed on KEGG's reference pathway by orthology. The organism may not use every step.

Genes:
POLD1 (132778085): DNA polymerase delta catalytic subunit [K02327; EC 2.7.7.7]
POLD2 (132782773): DNA polymerase delta subunit 2 [K02328]
SSBP1 (132775819): single-strand DNA-binding protein [K03111]
132779742: single-strand DNA-binding protein [K03111]
POLD3 (132772321): DNA polymerase delta subunit 3 [K03504]
POLD4 (132773198): DNA polymerase delta subunit 4 [K03505]
132782485: DNA polymerase delta subunit 4 [K03505]
PCNA (132782632): proliferating cell nuclear antigen [K04802]
RPA1 (132763347): replication protein A 70 kDa DNA-binding subunit [K07466]
MLH1 (132778575): DNA mismatch repair protein MLH1 [K08734]
MSH2 (132777905): DNA mismatch repair protein MSH2 [K08735]
MSH3 (132767108): DNA mismatch repair protein MSH3 [K08736]
MSH6 (132761566): DNA mismatch repair protein MSH6 [K08737]
MLH3 (132764381): DNA mismatch repair protein MLH3 [K08739]
RPA2 (132780332): replication factor A2 [K10739]
132778823: replication protein A 14 kDa subunit-like [K10740]
EXO1 (132761218): exonuclease 1 [K10746; EC 3.1.-.-]
LIG1 (132778017): DNA ligase 1 [K10747; EC 6.5.1.1, 6.5.1.6, 6.5.1.7]
RFC1 (132776317): replication factor C subunit 1 [K10754]
RFC2 (132763340): replication factor C subunit 2 [K10755]
RFC4 (132770468): replication factor C subunit 4 [K10755]
RFC3 (132772091): replication factor C subunit 3 [K10756]
RFC5 (132781318): replication factor C subunit 5 isoform X1 [K10756]
PMS2 (132782032): DNA mismatch repair protein PMS2 [K10858]

Name of this pathway: Mismatch repair - Anolis sagrei ordinatus (Brown anole)
KEGG pathway asao03430
Class: Genetic Information Processing > Replication and repair
